Pathway: Starch and sucrose metabolism - Brevibacterium flavum
KEGG pathway bfv00500
Organism: Brevibacterium flavum (Prokaryotes > Bacteria > Actinomycetota > Corynebacterium)
Projected from a reference pathway through KEGG orthologs, so not all of it need apply to this organism.
Class: Metabolism > Carbohydrate metabolism

## Trehalose biosynthesis, D-glucose-1P => trehalose (module M00565, partly present)
1. D-Glucose 1-phosphate => ADP-glucose. ATP + D-Glucose 1-phosphate <=> Diphosphate + ADP-glucose (R00948, EC 2.7.7.27). Catalysed by glucose-1-phosphate adenylyltransferase: glgC (C628_06065).
2. ADP-glucose => Amylose. Reaction R02421. No gene is listed for this step.
3. Amylose <=> Starch (R02110, EC 2.4.1.18). Catalysed by 1,4-alpha-glucan branching enzyme: C628_06600.
4. Starch => Maltodextrin. Starch + n H2O <=> (n+1) Maltodextrin (R11261, EC 3.2.1.68). Catalysed by isoamylase: C628_10175.
5. Maltodextrin <=> 1-alpha-D-[(1->4)-alpha-D-Glucosyl](n-1)-alpha-D-glucopyranoside (R01824, EC 5.4.99.15). Catalysed by (1->4)-alpha-D-glucan 1-alpha-D-glucosylmutase: C628_10240.
6. 1-alpha-D-[(1->4)-alpha-D-Glucosyl](n-1)-alpha-D-glucopyranoside => alpha,alpha-Trehalose. 1-alpha-D-[(1->4)-alpha-D-Glucosyl](n-1)-alpha-D-glucopyranoside + H2O <=> alpha,alpha-Trehalose + Maltodextrin (R11256, EC 3.2.1.141). Catalysed by maltooligosyltrehalose trehalohydrolase: C628_10275.

## Further reactions
- D-Glucose 1-phosphate => UDP-glucose. UTP + D-Glucose 1-phosphate <=> Diphosphate + UDP-glucose (R00289, EC 2.7.7.9). Catalysed by UTP--glucose-1-phosphate uridylyltransferase: C628_02250, C628_04860.
- Starch => D-Glucose 1-phosphate. Starch + Orthophosphate <=> Amylose + D-Glucose 1-phosphate (R02111, EC 2.4.1.1). Catalysed by glycogen phosphorylase: C628_07190; 4-alpha-glucanotransferase: C628_11105.
- D-Glucose => D-Glucose 6-phosphate. ATP + D-Glucose <=> ADP + D-Glucose 6-phosphate (R00299, EC 2.7.1.2). Catalysed by glucokinase: C628_10550, C628_13110.
- D-Glucose 6-phosphate <=> D-Fructose 6-phosphate (R00771, EC 5.3.1.9). Catalysed by glucose-6-phosphate isomerase: pgi (C628_04705).
- UDP-glucose + D-Glucose 6-phosphate => alpha,alpha'-Trehalose 6-phosphate. UDP-glucose + alpha-D-Glucose 6-phosphate <=> UDP + alpha,alpha'-Trehalose 6-phosphate (R02737, EC 2.4.1.15). Catalysed by trehalose 6-phosphate synthase: C628_13005.
- alpha,alpha'-Trehalose 6-phosphate => alpha,alpha-Trehalose. alpha,alpha'-Trehalose 6-phosphate + H2O <=> alpha,alpha-Trehalose + Orthophosphate (R02778, EC 3.1.3.12). Catalysed by trehalose 6-phosphate phosphatase: C628_13015.
- D-Glucose 1-phosphate + ADP-glucose => alpha-Maltose 1-phosphate. ADP-glucose + D-Glucose 1-phosphate <=> ADP + alpha-Maltose 1-phosphate (R11530, EC 2.4.1.342). Catalysed by alpha-maltose-1-phosphate synthase: C628_06060.
- alpha-Maltose 1-phosphate => Amylose. alpha-Maltose 1-phosphate + Amylose(n) <=> Orthophosphate + Amylose(n+2) (R09994, EC 2.4.99.16). Catalysed by starch synthase (maltosyl-transferring): C628_06605.
- Cellobiose => D-Glucose. Cellobiose + H2O <=> 2 D-Glucose (R00306, EC 3.2.1.21). Catalysed by beta-glucosidase: C628_01790.
- Cellodextrin => Cellobiose + D-Glucose. Cellodextrin + (n-2) H2O <=> (n-2) D-Glucose + Cellobiose (R02887, EC 3.2.1.21). Catalysed by beta-glucosidase: C628_01790.
- Starch <=> Dextrin + Maltose (R02112, EC 3.2.1.1). Catalysed by maltose alpha-D-glucosyltransferase / alpha-amylase: C628_11135.
- Maltose <=> alpha,alpha-Trehalose (R01557, EC 5.4.99.16). Catalysed by maltose alpha-D-glucosyltransferase / alpha-amylase: C628_11135.
- Maltose => D-Glucose + Amylose. Amylose + n D-Glucose <=> n Maltose (R05196, EC 2.4.1.25). Catalysed by 4-alpha-glucanotransferase: C628_11105.
- Maltose => alpha-Maltose 1-phosphate. ATP + Maltose <=> ADP + alpha-Maltose 1-phosphate (R09945, EC 2.7.1.175). Catalysed by maltokinase: C628_11140.
- Maltodextrin => Maltose. Maltodextrin + H2O <=> Maltose (R11262, EC 3.2.1.1). Catalysed by maltose alpha-D-glucosyltransferase / alpha-amylase: C628_11135.
- Sucrose => D-Glucose + D-Fructose. Sucrose + H2O <=> D-Fructose + D-Glucose (R00801, EC 3.2.1.26). Catalysed by beta-fructofuranosidase: C628_06055, C628_13090.
- Sucrose => Sucrose 6-phosphate. Sucrose + Protein N(pi)-phospho-L-histidine <=> Sucrose 6-phosphate + Protein histidine (R00811, EC 2.7.1.211). Catalysed by sucrose PTS system EIIBCA or EIIBC component: C628_13085.
- Sucrose 6-phosphate => D-Fructose + D-Glucose 6-phosphate. Sucrose 6-phosphate + H2O <=> D-Fructose + D-Glucose 6-phosphate (R03921, EC 3.2.1.26). Catalysed by beta-fructofuranosidase: C628_06055, C628_13090.
- beta-D-Glucoside => D-Glucose. beta-D-Glucoside + H2O <=> D-Glucose + ROH (R03527, EC 3.2.1.21). Catalysed by beta-glucosidase: C628_01790.
